L-methionine biosynthesis via de novo pathway in Arthrobacter pityocampae

Class: Amino-acid biosynthesis. Proteins placed by automatic annotation (unreviewed entries).

Sub-pathway: L-homoserine from L-aspartate
Step 1 of 3: aspartate kinase (EC 2.7.2.4). Genes: C4K88_14680 (A0A2S5IUJ0), C4K88_05145 (A0A2S5IZW0)
  L-aspartate + ATP = 4-phospho-L-aspartate + ADP [RHEA:23776]
Step 2 of 3: aspartate-semialdehyde dehydrogenase (EC 1.2.1.11). Genes: asd (C4K88_09510, A0A2S5IWM7)
  L-aspartate 4-semialdehyde + phosphate + NADP(+) = 4-phospho-L-aspartate + NADPH + H(+) [RHEA:24284]
Step 3 of 3: homoserine dehydrogenase (EC 1.1.1.3). Genes: C4K88_02120 (A0A2S5J1L0)
  L-homoserine + NAD(+) = L-aspartate 4-semialdehyde + NADH + H(+) [RHEA:15757]
  L-homoserine + NADP(+) = L-aspartate 4-semialdehyde + NADPH + H(+) [RHEA:15761]

Sub-pathway: O-acetyl-L-homoserine from L-homoserine
Step 1 of 1: homoserine O-acetyltransferase (EC 2.3.1.31). Genes: metXA (C4K88_07290, A0A2S5IZ30)
  L-homoserine + acetyl-CoA = O-acetyl-L-homoserine + CoA [RHEA:13701]
